1,4-dihydroxy-2-naphthoate biosynthesis in Caldibacillus thermoamylovorans

Class: Quinol/quinone metabolism. Proteins placed by automatic annotation (unreviewed entries).

Sub-pathway: 1,4-dihydroxy-2-naphthoate from chorismate
Step 2 of 7: 2-succinyl-5-enolpyruvyl-6-hydroxy-3-cyclohexene-1-carboxylic-acid synthase (EC 2.2.1.9). Genes: menD (BT1A1_0923, A0A090IYY2)
  isochorismate + 2-oxoglutarate + H(+) = 5-enolpyruvoyl-6-hydroxy-2-succinyl-cyclohex-3-ene-1-carboxylate + CO2 [RHEA:25593]
Step 3 of 7: 2-succinyl-6-hydroxy-2,4-cyclohexadiene-1-carboxylate synthase (EC 4.2.99.20). Genes: ytxM (BT1A1_0922, A0A090KQ36)
  5-enolpyruvoyl-6-hydroxy-2-succinyl-cyclohex-3-ene-1-carboxylate = (1R,6R)-6-hydroxy-2-succinyl-cyclohexa-2,4-diene-1-carboxylate + pyruvate [RHEA:25597]
Step 4 of 7: o-succinylbenzoate synthase (EC 4.2.1.113). Genes: menC3 (BT1A1_0921, A0A090IWF3), menC1 (BT1A1_0293, A0A090KN91)
  (1R,6R)-6-hydroxy-2-succinyl-cyclohexa-2,4-diene-1-carboxylate = 2-succinylbenzoate + H2O [RHEA:10196]
Step 5 of 7: o-succinylbenzoate--CoA ligase (EC 6.2.1.26). Genes: menE (BT1A1_2616, A0A090KUQ3)
  2-succinylbenzoate + ATP + CoA = 2-succinylbenzoyl-CoA + AMP + diphosphate [RHEA:17009]
Step 6 of 7: 1,4-dihydroxy-2-naphthoyl-CoA synthase (EC 4.1.3.36). Genes: menB (BT1A1_2617, A0A090J3J5)
  2-succinylbenzoyl-CoA + H(+) = 1,4-dihydroxy-2-naphthoyl-CoA + H2O [RHEA:26562]
